Carbohydrate-active enzymes of one genome, by CAZy family (locus or protein name [GenBank protein]).
Glycoside Hydrolases (GH) in 7 proteins; GlycosylTransferases (GT) in 21 proteins; Carbohydrate Esterases (CE) in 2 proteins; Carbohydrate-Binding Modules (CBM) in 1 proteins

GH3
  HAV_00204 (NagZ) [UQY80016.1]
GH18
  HAV_01027 (Chia1) [UQY80815.1]
  HAV_00064 (Endof2) [UQY79883.1]
GH23
  HAV_00743 (MltC) [UQY80542.1]
GH73
  HAV_00921 [UQY80710.1]
GH103
  HAV_00108 [UQY79927.1]
GH108
  HAV_00307 [UQY80118.1]
GT2
  HAV_00032 [UQY79853.1]
  HAV_01064 [UQY80852.1]
  HAV_00035 (EpsH) [UQY79855.1]
  HAV_01015 [UQY80803.1]
  HAV_00940 (YkoT) [UQY80729.1]
  HAV_00358 [UQY80169.1]
GT2+GT107
  HAV_00132 [UQY79948.1]
  HAV_00133 [UQY79949.1]
GT4
  HAV_01063 [UQY80851.1]
GT8
  HAV_00734 (fragment) [UQY80534.1]
  HAV_00254 [UQY80065.1]
  HAV_01087 [UQY80875.1]
  HAV_00253 [UQY80064.1]
GT19
  HAV_00438 (LpxB) [UQY80248.1]
GT28
  HAV_00642 (MurG) [UQY80447.1]
GT30
  HAV_00825 (WaaA) [UQY80620.1]
GT51
  HAV_00603 (MrcA) [UQY80409.1]
GT111+GT8
  HAV_00412 [UQY80222.1]
CE9
  HAV_00996 (NagA) [UQY80785.1]
CE11
  HAV_00634 (LpxC) [UQY80439.1]
CBM50+CBM50
  HAV_00103 (YneA) [UQY79922.1]

Together, these records describe Candidatus Hepatincola sp. Av.